Cell cycle organisation > organellar DNA replication > single-stranded DNA (ssDNA) maintenance > ssDNA-binding protein (SSB)
Quercus lobata, MapMan bin assignment (PLAZA 5.0)

Identifier: 13.5.5.1
Parent bin: Cell cycle organisation > organellar DNA replication > single-stranded DNA (ssDNA) maintenance

Genes assigned to this bin (3):
- LOC115982009 (single-stranded DNA-binding protein, mitochondrial-like)
- LOC115962839 (Nucleic acid-binding, OB-fold-like protein)
- LOC115973433 (single-stranded DNA-binding protein, mitochondrial-like)
